Organism: Rattus norvegicus (translated from human by orthology)

Regulation collected from pathway and interaction resources:
Binding partners, no direction known: A6IAI6 [HPRD, SPIKE; PMID 16169070]; A6J086 [HPRD, SPIKE; PMID 16169070]

Target: Apmap
Identifier: A0A8I5ZUF8